MapMan bin: RNA processing > messenger ribonucleoparticle (mRNP) export > TREX/THO mRNP trafficking complex > THO subcomplex
Species: Trifolium pratense
Database: MapMan bin assignment (PLAZA 5.0)
Identifier: 16.10.1.1
Parent bin: RNA processing > messenger ribonucleoparticle (mRNP) export > TREX/THO mRNP trafficking complex
Child terms with annotated genes: RNA processing > messenger ribonucleoparticle (mRNP) export > TREX/THO mRNP trafficking complex > THO subcomplex > component THOC1/HPR1 (2); RNA processing > messenger ribonucleoparticle (mRNP) export > TREX/THO mRNP trafficking complex > THO subcomplex > component THOC2/Tho2 (1); RNA processing > messenger ribonucleoparticle (mRNP) export > TREX/THO mRNP trafficking complex > THO subcomplex > component THOC3/Tex1 (1); RNA processing > messenger ribonucleoparticle (mRNP) export > TREX/THO mRNP trafficking complex > THO subcomplex > component THOC5 (1); RNA processing > messenger ribonucleoparticle (mRNP) export > TREX/THO mRNP trafficking complex > THO subcomplex > component THOC6 (1); RNA processing > messenger ribonucleoparticle (mRNP) export > TREX/THO mRNP trafficking complex > THO subcomplex > component THOC7 (1)

RNA processing > messenger ribonucleoparticle (mRNP) export > TREX/THO mRNP trafficking complex > THO subcomplex > component THOC1/HPR1 (2):
- TPR.G7074
- TPR.G1403

RNA processing > messenger ribonucleoparticle (mRNP) export > TREX/THO mRNP trafficking complex > THO subcomplex > component THOC2/Tho2 (1):
TPR.G12867

RNA processing > messenger ribonucleoparticle (mRNP) export > TREX/THO mRNP trafficking complex > THO subcomplex > component THOC3/Tex1 (1):
- TPR.G14719

RNA processing > messenger ribonucleoparticle (mRNP) export > TREX/THO mRNP trafficking complex > THO subcomplex > component THOC5 (1):
- TPR.G24198

RNA processing > messenger ribonucleoparticle (mRNP) export > TREX/THO mRNP trafficking complex > THO subcomplex > component THOC6 (1):
TPR.G9451

RNA processing > messenger ribonucleoparticle (mRNP) export > TREX/THO mRNP trafficking complex > THO subcomplex > component THOC7 (1):
- TPR.G11750
